# Pentose phosphate pathway - Acidocella sp. MX-AZ03
KEGG pathway acim00030
Organism: Acidocella sp. MX-AZ03 (Prokaryotes > Bacteria > Alphaproteobacteria > Acidocella)
Projected from a reference pathway through KEGG orthologs, so not all of it need apply to this organism.
Class: Metabolism > Carbohydrate metabolism

The pentose phosphate pathway is a process of glucose turnover that produces NADPH as reducing equivalents and pentoses as essential parts of nucleotides. There are two different phases in the pathway. One is irreversible oxidative phase in which glucose-6P is converted to ribulose-5P by oxidative decarboxylation, and NADPH is generated. The other is reversible non-oxidative phase in which phosphorylated sugars are interconverted to generate xylulose-5P, ribulose-5P, and ribose-5P. Phosphoribosyl pyrophosphate (PRPP) formed from ribose-5P is an activated compound used in the biosynthesis of histidine and purine/pyrimidine nucleotides. This pathway map also shows the Entner-Doudoroff pathway where 6-P-gluconate is dehydrated and then cleaved into pyruvate and glyceraldehyde-3P.

Pentose phosphate pathway, non-oxidative phase, fructose-6P => ribose-5P (module M00007, complete in this genome):
(1) D-Fructose 6-phosphate + D-Glyceraldehyde 3-phosphate <=> D-Erythrose 4-phosphate + D-Xylulose 5-phosphate (R01067, EC 2.2.1.1). Catalysed by transketolase: GT370_19760, GT370_19765.
(2) D-Erythrose 4-phosphate + D-Fructose 6-phosphate <=> Sedoheptulose 7-phosphate + D-Glyceraldehyde 3-phosphate. Sedoheptulose 7-phosphate + D-Glyceraldehyde 3-phosphate <=> D-Erythrose 4-phosphate + D-Fructose 6-phosphate (R08575, EC 2.2.1.2). Catalysed by transaldolase: fsa (GT370_02140).
(3) Sedoheptulose 7-phosphate + D-Glyceraldehyde 3-phosphate <=> D-Ribose 5-phosphate + D-Xylulose 5-phosphate (R01641, EC 2.2.1.1). Catalysed by transketolase: GT370_19760, GT370_19765.
(4) D-Xylulose 5-phosphate <=> D-Ribulose 5-phosphate. D-Ribulose 5-phosphate <=> D-Xylulose 5-phosphate (R01529, EC 5.1.3.1). Catalysed by ribulose-phosphate 3-epimerase: rpe (GT370_01425).
(5) D-Ribulose 5-phosphate <=> D-Ribose 5-phosphate. D-Ribose 5-phosphate <=> D-Ribulose 5-phosphate (R01056, EC 5.3.1.6). Catalysed by ribose 5-phosphate isomerase B: rpiB (GT370_03935).

Entner-Doudoroff pathway, glucose-6P => glyceraldehyde-3P + pyruvate (module M00008, partly present):
(1) beta-D-Glucose 6-phosphate => D-Glucono-1,5-lactone 6-phosphate. Reaction R02736. No gene is listed for this step.
(2) D-Glucono-1,5-lactone 6-phosphate => 6-Phospho-D-gluconate. D-Glucono-1,5-lactone 6-phosphate + H2O <=> 6-Phospho-D-gluconate (R02035, EC 3.1.1.31). Catalysed by 6-phosphogluconolactonase: pgl (GT370_03035).
(3) 6-Phospho-D-gluconate => 2-Dehydro-3-deoxy-6-phospho-D-gluconate. 6-Phospho-D-gluconate <=> 2-Dehydro-3-deoxy-6-phospho-D-gluconate + H2O (R02036, EC 4.2.1.12). Catalysed by phosphogluconate dehydratase: edd (GT370_03040).
(4) 2-Dehydro-3-deoxy-6-phospho-D-gluconate <=> D-Glyceraldehyde 3-phosphate + Pyruvate (R05605, EC 4.1.2.14). Catalysed by 2-dehydro-3-deoxyphosphogluconate aldolase / (4S)-4-hydroxy-2-oxoglutarate aldolase: eda (GT370_03045), eda (GT370_19105).

Further reactions:
- D-Fructose 1,6-bisphosphate <=> D-Glyceraldehyde 3-phosphate. D-Fructose 1,6-bisphosphate <=> Glycerone phosphate + D-Glyceraldehyde 3-phosphate (R01068, EC 4.1.2.13). Catalysed by fructose-bisphosphate aldolase, class I: GT370_02080.
- D-Ribose 5-phosphate <=> 5-Phospho-alpha-D-ribose 1-diphosphate. ATP + D-Ribose 5-phosphate <=> AMP + 5-Phospho-alpha-D-ribose 1-diphosphate (R01049, EC 2.7.6.1). Catalysed by ribose-phosphate pyrophosphokinase: GT370_01770.
- D-Gluconic acid => 6-Phospho-D-gluconate. ATP + D-Gluconic acid <=> ADP + 6-Phospho-D-gluconate (R01737, EC 2.7.1.12). Catalysed by gluconokinase: GT370_19115.
- D-Gluconic acid => 2-Keto-D-gluconic acid. D-Gluconic acid + FAD <=> 2-Keto-D-gluconic acid + FADH2 (R01741, EC 1.1.99.3). Catalysed by gluconate 2-dehydrogenase alpha chain: GT370_02210; gluconate 2-dehydrogenase gamma chain: GT370_02205.
- D-Glycerate => 2-Phospho-D-glycerate. D-Glycerate + ATP <=> 2-Phospho-D-glycerate + ADP (R08572, EC 2.7.1.165). Catalysed by glycerate 2-kinase: GT370_19790.
- D-Glucono-1,5-lactone => D-Gluconic acid. D-Glucono-1,5-lactone + H2O <=> D-Gluconic acid (R01519, EC 3.1.1.17). Catalysed by gluconolactonase: GT370_15055.
- D-Ribose <=> D-Ribose 5-phosphate. ATP + D-Ribose <=> ADP + D-Ribose 5-phosphate (R01051, EC 2.7.1.15). Catalysed by ribokinase: GT370_10940.
- Deoxyribose <=> 2-Deoxy-D-ribose 5-phosphate. 2-Deoxy-D-ribose 5-phosphate + ADP <=> Deoxyribose + ATP (R02750, EC 2.7.1.15). Catalysed by ribokinase: GT370_10940.
- D-Ribose 1,5-bisphosphate => 5-Phospho-alpha-D-ribose 1-diphosphate. D-Ribose 1,5-bisphosphate + ATP <=> 5-Phospho-alpha-D-ribose 1-diphosphate + ADP (R06836, EC 2.7.4.23). Catalysed by ribose 1,5-bisphosphokinase: phnN (GT370_17180).

Modules complete in this genome:
- PRPP biosynthesis, ribose-5P => PRPP (M00005)
- Pentose phosphate pathway, non-oxidative phase, fructose-6P => ribose-5P (M00007)
